One subsystem of 2094119.3 (emmamglass/ProbioticsAndWomensHealth), a genome-scale metabolic model of Mycobacterium basiliense: 7 reactions and 9 genes.
The model file names no subsystems; reactions are grouped by the subsystem or pathway that their identifiers have in BiGG, VMH, KEGG or MetaCyc, so a group may be only a fragment of its pathway.
Identifiers like mul:MUL_2143 are KEGG genes, often of other species, which seem to stand in for this genome's matching genes.

1. rxn07689, EC 2.3.1.16
   (+)-7-Isojasmonic acid CoA + Acetyl-CoA ⇌ 3-Oxo-OPC4-CoA + CoA  (cytosol)
   Genes: mul:MUL_2143 or mkn:MKAN_09965 or mkn:MKAN_07495 or mmi:MMAR_0142 or mmi:MMAR_1317 or mmi:MMAR_4788

2. rxn07681, EC 2.3.1.16
   OPC6-CoA + Acetyl-CoA ⇌ 3-Oxo-OPC8-CoA + CoA  (cytosol)
   Genes: mul:MUL_2143 or mkn:MKAN_09965 or mkn:MKAN_07495 or mmi:MMAR_0142 or mmi:MMAR_1317 or mmi:MMAR_4788

3. rxn07685, EC 2.3.1.16
   OPC4-CoA + Acetyl-CoA ⇌ 3-Oxo-OPC6-CoA + CoA  (cytosol)
   Genes: mul:MUL_2143 or mkn:MKAN_09965 or mkn:MKAN_07495 or mmi:MMAR_0142 or mmi:MMAR_1317 or mmi:MMAR_4788

4. S-adenosyl-L-methionine:jasmonate O-methyltransferase, EC 2.1.1.141
   Jasmonate + S-Adenosyl-L-methionine ⇌ Methyl jasmonate + S-Adenosyl-homocysteine  (cytosol)
   Genes: syg:sync_1445

5. rxn07686, EC 1.3.3.6
   FAD + OPC4-CoA ⇌ trans-2-Enoyl-OPC4-CoA + FADH2  (cytosol)
   Genes: cdo:CDOO_09020 or mmi:MMAR_3631

6. rxn07678, EC 1.3.3.6
   OPC8-CoA + FAD ⇌ trans-2-Enoyl-OPC8-CoA + FADH2  (cytosol)
   Genes: cdo:CDOO_09020 or mmi:MMAR_3631

7. rxn07682, EC 1.3.3.6
   FAD + OPC6-CoA ⇌ trans-2-Enoyl-OPC6-CoA + FADH2  (cytosol)
   Genes: cdo:CDOO_09020 or mmi:MMAR_3631

Subsystem: alpha-Linolenic acid metabolism